Acetoin degradation in Streptomyces bauhiniae

Class: Ketone degradation. Proteins placed by automatic annotation (unreviewed entries).

Other members. Genes: E5083_00030 (A0A4Z1DG05)
